# Klk1c6
Organism: Rattus norvegicus (translated from human by orthology)
Identifier: A0A8I6AMU8

Regulation collected from pathway and interaction resources:
- A0A0G2JSI8 activates (majority of sources) or inhibits Klk1c6 [HINT, HPRD, IntAct, Lit-BM-17, SPIKE, Wang; PMID 14638683, 17011549, 17707232, 19345326, 15542435, 25241761, 1370633, 1712248]
- Serpina5 inhibits Klk1c6 [HPRD, SPIKE, Wang; PMID 10209959, 7509746, 8665956, 8732755, 9368023, 16189514]
- A2m (Alpha-2-macroglobulin) inhibits Klk1c6 [BioGRID, HPRD, Lit-BM-17, Wang; PMID 1702714, 8583572, 25241761]
- A0A0G2K736 activates Klk1c6 [SPIKE, Wang; PMID 17707232]
- Foxp1 (Forkhead box protein P1) acts on Klk1c6 [SPIKE; PMID 18640093]
- Serpine1 inhibits Klk1c6 [HPRD, Wang; PMID 10209959]
- Signalling regulators without a cited paper, each inhibits Klk1c6: A0A0G2QBZ5, A0A8I5ZS13, A0A8I6ANR5, A0A8I6G5V3, A6HID6, A6IXY6, Appl1, Casp8, Ccnd1, Cdkn2b, Cmtm2a, Ctdsp1, Ctdsp2, Flna, Foxo1, Hdac1, Hnrnpa1, Kat7, Lats2, Nr2c1, Nr2c2, Pa2g4, Patz1, Pias4, Ptk2b, Rel, Rxra, Rxrg, Tgif1, Uba3, Zfp318 [Wang]
- Signalling regulators without a cited paper, each activates Klk1c6: A0A8I6AJT7, A0A8I6APA0, A6HJD2, A6IA85, A6JAL2, A6JAL5, A6JL20, A6K295, A6K8V8, A6KFI3, A6KI36, Carm1, Ctnnb1, ENSRNOG00000069479, Egr1, Esr2, Fhl2, Fkbp4, Foxa1, Ghrh, Gsn, Hip1, Il4, Jun, Kat5, Kdm4c, Klk1b3, Klk1c12, Klk1c2, Klk1c3, Klk1c4, Klk1c6, Klk1c9, Klk5l1, Mak, Med1, Myo6, Ncoa2, Ncoa4, Nono, Pawr, Pelp1, Pias3, Pou2f1, Prdx1, Prdx1l1, Prkdc, Ranbp9, Rps6ka3, Runx2, Smarca2, Smarcc1, Smarce1, Spdef, Svil, Tgfb1i1, Tmf1, Trim24, Ube3a, Vav3, Xrcc6 [Wang]; Insr, Ntrk1, Ntrk2, Ntrk3 [KEGG]
- Signalling regulators without a cited paper, each activates (majority of sources) or inhibits Klk1c6: Src [Wang]
- A0A0G2JSI8 activates (majority of sources) or inhibits Klk1c6 [DoRothEA-A, DoRothEA-reviews, ExTRI, GEREDB, GOA, HTRI, HTRIdb, IntAct, KEGG, KEGG-MEDICUS, NTNU.Curated, RegNetwork, SIGNOR, TFactS, TRED, TRRUST, DoRothEA confidence A; PMID 10075669, 10547578, 10625666, 10898343, 11006269, 11034093, 11059779, 11238180, 11299734, 11377978, 11504717, 11532861, 11571582, 11867260, 11894840, 11994312, 12111703, 12114445, 12376473, 12376534, 12463425, 12539223, 12648523, 12651911, 12670590, 12782640, 12917209, 12958311, 1370633, 14517289, 14715080, 14729601, 14767470, 15131260, 15368351, 15514031, 15543614, 15557561, 15640095, 15640443, 15833875, 15923603, 16020662, 16081584, 16137620, 16140973, 16275987, 16342680, 16373397, 16425097, 16434977, 16452400, 16508948, 16724108, 16751804, 16914734, 17011549, 17075604, 17094454, 17426252, 17433535, 17534890, 17566103, 17653089, 18092350, 18640093, 18758709, 18780293, 18829551, 19013180, 19274665, 19389135, 20069563, 20103546, 20181722, 20568894, 20688158, 20709811, 21308712, 21541973, 21780100, 21885566, 21981678, 22155408, 22179832, 22245379, 22473899, 22597536, 22654108, 22695118, 23662037, 23667504, 23884959, 24307657, 7514587, 7686046, 8626436, 9044850, 9052414, 9211894, 9241247, 9316650, 9719026, 24937452]
- Sp1 (Transcription factor Sp1) induces transcription of Klk1c6 [DoRothEA-A, ExTRI, HTRI, HTRIdb, NTNU.Curated, SIGNOR, TRRUST, DoRothEA confidence A; PMID 14726517, 15661808, 15708372, 23662037, 8526898, 9154804]
- Nkx3-1 represses transcription of Klk1c6 [ExTRI, GOA, TRRUST, DoRothEA confidence D; PMID 16201967, 17483333, 18360715, 22155408]
- Spdef induces transcription of Klk1c6 [ExTRI, TRRUST, DoRothEA confidence D; PMID 10625666, 16237704, 17483333]
- Tp53 (Cellular tumor antigen p53) represses transcription of Klk1c6 [ExTRI, RegNetwork, TFactS, TRED, DoRothEA confidence A; PMID 11504717, 11791186, 15540784]
- A6HC66 induces transcription of Klk1c6 [ExTRI, TFactS, TFe, TRRUST, DoRothEA confidence A; PMID 17426252, 23884959]
- Jun (Transcription factor Jun) inhibits (majority of sources) or activates Klk1c6 [ExTRI, NTNU.Curated; PMID 9211894, 9867253]
- Kat5 induces transcription of Klk1c6 [ExTRI, NTNU.Curated; PMID 11994312, 12717424]
- Nfkb1 activates (majority of sources) or inhibits Klk1c6 [DoRothEA-A, RegNetwork, SIGNOR, TFactS, TRED, TRRUST, DoRothEA confidence A; PMID 11909978, 15517885]
- Rela activates (majority of sources) or inhibits Klk1c6 [TFactS, TRRUST, DoRothEA confidence A; PMID 11909978, 15517885]
- Aatf (Protein AATF) induces transcription of Klk1c6 [SIGNOR, TRRUST; PMID 23146908]
- Btg2 (Protein BTG2) represses transcription of Klk1c6 [SIGNOR, TRRUST; PMID 21172304]
- Creb1 (Cyclic AMP-responsive element-binding protein 1) induces transcription of Klk1c6 [ExTRI, NTNU.Curated; PMID 15691881]
- Ctnnb1 induces transcription of Klk1c6 [TFactS; PMID 12782598]
- Egr1 represses transcription of Klk1c6 [PAZAR, TRRUST, DoRothEA confidence D; PMID 15517885]
- Ep300 induces transcription of Klk1c6 [TRRUST; PMID 23884959]
- Esrra (Steroid hormone receptor ERR1) induces transcription of Klk1c6 [ExTRI, NTNU.Curated; PMID 18697814]
- Foxp1 (Forkhead box protein P1) represses transcription of Klk1c6 [ExTRI, SIGNOR, TFe, TRRUST, DoRothEA confidence A; PMID 18640093]
- Fus induces transcription of Klk1c6 [TRRUST; PMID 21909421]
- Gata3 induces transcription of Klk1c6 [ExTRI, GEREDB, NTNU.Curated, PAZAR, TRRUST, DoRothEA confidence D; PMID 19232384]
- Hdac1 (Histone deacetylase 1) represses transcription of Klk1c6 [SIGNOR; PMID 11994312]
- Ncoa4 induces transcription of Klk1c6 [SIGNOR, TRRUST; PMID 18649734]
- Nfia induces transcription of Klk1c6 [ExTRI, NTNU.Curated; PMID 8526898]
- Pa2g4 (Proliferation-associated protein 2G4) represses transcription of Klk1c6 [SIGNOR, TRRUST, DoRothEA confidence D; PMID 16254079]
- Pgr induces transcription of Klk1c6 [HOCOMOCO, RegNetwork, TRED, TRRUST, DoRothEA confidence A; PMID 9052414]
- Rel induces transcription of Klk1c6 [TRRUST, DoRothEA confidence D; PMID 17011549]
- Rreb1 represses transcription of Klk1c6 [DoRothEA-A, ExTRI, HTRI, HTRIdb, NTNU.Curated, SIGNOR, TRRUST, DoRothEA confidence A; PMID 17550981]
- Runx1 induces transcription of Klk1c6 [DoRothEA-A, ExTRI, HTRI, HTRIdb, TRRUST, DoRothEA confidence A; PMID 16237704]
- Runx2 induces transcription of Klk1c6 [ExTRI, NTNU.Curated, TRRUST, DoRothEA confidence D; PMID 16237704]
- Sin3a represses transcription of Klk1c6 [SIGNOR, TRRUST; PMID 16254079]
- Sp3 induces transcription of Klk1c6 [DoRothEA-A, ExTRI, HTRI, HTRIdb, RegNetwork, SIGNOR, TRED, TRRUST, DoRothEA confidence A; PMID 15708372]
- Srcap induces transcription of Klk1c6 [SIGNOR, TRRUST, DoRothEA confidence D; PMID 20432434]
- Trps1 induces transcription of Klk1c6 [ExTRI, TRRUST, DoRothEA confidence D; PMID 14680804]
- Wt1 induces transcription of Klk1c6 [ExTRI, TRRUST, DoRothEA confidence D; PMID 18631392]
- Yy1 induces transcription of Klk1c6 [ExTRI, NTNU.Curated; PMID 19668226]
- Transcription factors without a cited paper, each regulates transcription of Klk1c6: Foxa1 [PAZAR, TFe, DoRothEA confidence A]
- Binding partners, no direction known: A0A8I5ZZZ2 [HPRD, SPIKE; PMID 10862973, 10991942, 11016932, 16189514]; Serpinb6a [BioGRID, HPRD, SPIKE; PMID 11745444, 10463585, 16189514]; Serpinb6b [BioGRID, HPRD, SPIKE; PMID 11745444, 10463585, 16189514]